NAD/NADH phosphorylation and dephosphorylation

Organism: Zea mays
Source: MaizeCyc Gramene table (computationally predicted pathway/genome database)

Identifier: PWY-5083
Pathway class: NAD Metabolism
Linked pathways: NAD+ -> NAD biosynthesis I (from aspartate)
Evidence in the reference record: computational

Summary (from the reference record of this pathway):
General Background The pyridine nucleotides coenzymes NAD and NADP are omnipresent in all living organisms and are involved in a vast amount of reactions with an enormous variety of corresponding enzymes (>17% of all classified enzymes). The majority of these enzymes exhibit absolute stereospecificity, and use the coenzymes as acceptors for a hydride ion (H-) or an equivalent thereof originating from the reaction substrate. In most cases there is a specific interaction between the enzyme and the coenzyme, causing a change in the coenzyme stereochemistry. Based on this fact the pyridine nucleotide coenzymes are sometimes referred to as "cosubstrates" [PMID 3157549]. The dynamics and regulative aspects of both phosphorylation and desphosphorylation of NAD and NADH are not well understood. Whereas the importance of e.g. NAD(H) and NADP(H) is obvious through their close involvement in energy metabolism and reductive biosynthesis, their interconversion and the role of some of the participating enzymes requires further research. About This Pathway NAD kinases are found in all organisms indicating a crucial role for this enzyme. The enzymes have been discussed in the context of maintaining a physiological balance of reactive oxygen species (ROS) generated in mitochondria [PMID 15247403], where significant changes in the NADP+/NAD+ ratio arte observed upon oxidative stress [PMID 11337409]. On the other side a novel NADH kinase has been identified in Arabidopsis which is not associated with mitochondria and related metabolic processes. This NADH kinase has been discussed in connection with an increased metabolic flexibility of nicotinamide metabolism by uncoupling NADP+ synthesis from the redox status of the corresponding pool. However, further research is required to precisely describe its physiological role in the cell [PMID 15347288]. The interconversion of NAD+ to NAD(H) can be performed by two enzymes that are included in this pathway, the NAD(P) transhydrogenase (E.C. 1.6.1.1) where another pyridine nucleotide redox carrier is the acceptor of the hydride ion [PMID 10548498], and the NADH-ubiquinone oxidoreductase (E.C. 1.6.5.3), (also referred to as complex I), which couples oxidation of NAD(H) to the reduction of ubiquinone (and vice versa) [PMID 12837548]. The hydrolysis of NADP and NADPH in plants is carried out by corresponding phosphatases in dependence on the plant developmental stages and metabolic requirements. The NADP phosphatase activity correlates with the dormancy state of Avena sativa caryopses being involved in the maintenance of steady ratios of NADP and NADPH during seed imbibition, in spite of likewise increased NAD kinase activities [PMID 10944152]. While all of the processes and reactions mentioned so far are universal, the last two enzymes in this pathway have been described only in certain eukaryotic organisms. NADH kinase has been described only in green plants and several yeast species [PMID 15347288, 642063, 642066], and NADPH phosphatase was described only in Zea mays [PMID 16658848].

Reactions in order:
1. NAD+ + NADPH <=> NADH + NADP+ (EC 1.6.1.2, 1.6.1.1, 1.6.1.3; PYRNUTRANSHYDROGEN-RXN)
   no enzyme is linked to this step in the database
   follows step 3
2. NAD+ + ATP => H+ + NADP+ + ADP (EC 2.7.1, 2.7.1.23; NAD-KIN-RXN)
   enzyme: NAD+ kinase, encoded by GBWI-82315, GBWI-54032, GBWI-82351
   enzyme: NAD(+) kinase, encoded by GBWI-72239, GBWI-75141, GBWI-72238, GBWI-56939, GBWI-80285, GBWI-79614
   follows step 3
3. NADP+ + H2O => NAD+ + phosphate (EC 3.1.3.108; RXN-5822; location: periplasm (sensu Gram-negative Bacteria), cytosol)
   enzyme: Acid phosphatase, encoded by GBWI-73583, GBWI-51643, GBWI-83071, GBWI-86661, GBWI-61756, GBWI-87911, GBWI-62961, GBWI-84579, GBWI-87063, GBWI-72259, GBWI-76121, GBWI-76117, GBWI-83070, GBWI-49974, GBWI-79099, GBWI-52565, GBWI-48900, GBWI-83594, GBWI-55822, GBWI-48966, GBWI-72294, GBWI-87074, GBWI-72253, GBWI-62410, GBWI-54541, GBWI-64211, GBWI-48967, GBWI-67429, GBWI-60775, GBWI-62960
   enzyme: Phosphorylase kinase, encoded by GBWI-74508
   enzyme: acid phosphatase, encoded by GBWI-53719, GBWI-85559, GBWI-64804, GBWI-88106, GBWI-80859, GBWI-48380, GBWI-79170, GBWI-79635, GBWI-84872, GBWI-57526
   enzyme: Protein-synthesizing GTPase, encoded by GBWI-69964
   follows step 1
4. 4 H+ [out] + NAD+ [in] + a ubiquinol <=> 5 H+ [in] + NADH [in] + a ubiquinone (EC 7.1.1.2; NADH-DEHYDROG-A-RXN; location: inner membrane (sensu Gram-negative Bacteria))
   enzyme: NADH dehydrogenase (ubiquinone), encoded by GBWI-48273, GBWI-82156, GBWI-69733, GBWI-64611, GBWI-77609, GBWI-55023, GBWI-59534, GBWI-84654, GBWI-49764, GBWI-80209, GBWI-85994, GBWI-87609, GBWI-48202, GBWI-82363, GBWI-58454, GBWI-49610, GBWI-48285, GBWI-84432, GBWI-48201, GBWI-75452, GBWI-87218, GBWI-48248, GBWI-48198, GBWI-84393, GBWI-65563, GBWI-58891, GBWI-52244, GBWI-63635, GBWI-55204, GBWI-84658, GBWI-57670, GBWI-67164, GBWI-48192, GBWI-82912, GBWI-56853, GBWI-70404, GBWI-58551, GBWI-57544, GBWI-52291, GBWI-48344, GBWI-74089, GBWI-53813, GBWI-48196, GBWI-48200, GBWI-76401, GBWI-48352, GBWI-75451, GBWI-48308, GBWI-85810, GBWI-64823, GBWI-80205, GBWI-56852, GBWI-48241, GBWI-48195, GBWI-82270, GBWI-79159, GBWI-57438, GBWI-70986, GBWI-80207, GBWI-85382, GBWI-54209, GBWI-59974, GBWI-68697, GBWI-79638, GBWI-48236, GBWI-50657, GBWI-76064, GBWI-80900, GBWI-86444, GBWI-68422, GBWI-53341, GBWI-83511, GBWI-48290, GBWI-63851, GBWI-84435, GBWI-52249, GBWI-84652, GBWI-50859, GBWI-70238, GBWI-80631, GBWI-49401, GBWI-60017, GBWI-60642, GBWI-62655, GBWI-48251, GBWI-48353, GBWI-68429, GBWI-60319, GBWI-84657, GBWI-65554, GBWI-60629, GBWI-55077, GBWI-48204, GBWI-75288, GBWI-81321, GBWI-48165, GBWI-74604, GBWI-48199, GBWI-63887, GBWI-50156, GBWI-84660
   enzyme: NADH-ubiquinone oxidoreductase 18 kDa subunitPutative uncharacterized protein, encoded by GBWI-81115
   enzyme: NADH ubiquinone oxidoreductase B22-like subunit, encoded by GBWI-65838
   enzyme: NADH-ubiquinone oxidoreductase 19 kDa subunit, encoded by GBWI-83395
   enzyme: Proton-exporting ATPase, encoded by GBWI-85756
   enzyme: NADH-ubiquinone oxidoreductase 10.5 kDa subunit, encoded by GBWI-55408, GBWI-62949
   enzyme: NADH-ubiquinone oxidoreductase 24 kDa subunit, encoded by GBWI-63758
   enzyme: NADH dehydrogenase I subunit N, encoded by GBWI-75587
5. NADH + ATP => H+ + NADPH + ADP (EC 2.7.1, 2.7.1.86; NADH-KINASE-RXN)
   enzyme: NAD(+) kinase, encoded by GBWI-75141, GBWI-56939, GBWI-80285
   follows step 6
6. NADPH + H2O => NADH + phosphate (EC 3.1.3; RXN-7703)
   no enzyme is linked to this step in the database
   follows step 4

Genes (160): GBWI-82315, GBWI-72239, GBWI-75141, GBWI-72238, GBWI-54032, GBWI-56939, GBWI-80285, GBWI-79614, GBWI-82351, GBWI-73583, GBWI-51643, GBWI-83071, GBWI-86661, GBWI-61756, GBWI-87911, GBWI-74508, GBWI-62961, GBWI-84579, GBWI-87063, GBWI-72259, GBWI-76121, GBWI-76117, GBWI-53719, GBWI-83070, GBWI-85559, GBWI-49974, GBWI-79099, GBWI-52565, GBWI-64804, GBWI-48900, GBWI-88106, GBWI-80859, GBWI-69964, GBWI-83594, GBWI-55822, GBWI-48380, GBWI-48966, GBWI-79170, GBWI-72294, GBWI-87074, GBWI-72253, GBWI-62410, GBWI-54541, GBWI-64211, GBWI-79635, GBWI-84872, GBWI-48967, GBWI-67429, GBWI-60775, GBWI-62960, GBWI-57526, GBWI-48273, GBWI-82156, GBWI-81115, GBWI-69733, GBWI-64611, GBWI-77609, GBWI-55023, GBWI-59534, GBWI-84654, GBWI-49764, GBWI-65838, GBWI-83395, GBWI-80209, GBWI-85994, GBWI-87609, GBWI-85756, GBWI-48202, GBWI-82363, GBWI-58454, GBWI-49610, GBWI-48285, GBWI-84432, GBWI-48201, GBWI-75452, GBWI-87218, GBWI-48248, GBWI-48198, GBWI-84393, GBWI-65563, GBWI-58891, GBWI-52244, GBWI-63635, GBWI-55204, GBWI-84658, GBWI-57670, GBWI-55408, GBWI-67164, GBWI-48192, GBWI-82912, GBWI-56853, GBWI-70404, GBWI-58551, GBWI-57544, GBWI-52291, GBWI-63758, GBWI-48344, GBWI-62949, GBWI-74089, GBWI-53813, GBWI-48196, GBWI-48200, GBWI-76401, GBWI-48352, GBWI-75587, GBWI-75451, GBWI-48308, GBWI-85810, GBWI-64823, GBWI-80205, GBWI-56852, GBWI-48241, GBWI-48195, GBWI-82270, GBWI-79159, GBWI-57438, GBWI-70986, GBWI-80207, GBWI-85382, GBWI-54209, GBWI-59974, GBWI-68697, GBWI-79638, GBWI-48236, GBWI-50657, GBWI-76064, GBWI-80900, GBWI-86444, GBWI-68422, GBWI-53341, GBWI-83511, GBWI-48290, GBWI-63851, GBWI-84435, GBWI-52249, GBWI-84652, GBWI-50859, GBWI-70238, GBWI-80631, GBWI-49401, GBWI-60017, GBWI-60642, GBWI-62655, GBWI-48251, GBWI-48353, GBWI-68429, GBWI-60319, GBWI-84657, GBWI-65554, GBWI-60629, GBWI-55077, GBWI-48204, GBWI-75288, GBWI-81321, GBWI-48165, GBWI-74604, GBWI-48199, GBWI-63887, GBWI-50156, GBWI-84660
